tricetin methylation

Organism: Setaria italica
Source: SetariaCyc table of 20230103 (computationally predicted pathway/genome database)

Identifier: PWY-6631
Pathway class: Flavonol Biosynthesis
Expected taxonomic range: Magnoliopsida
Expected taxonomic range: Triticum
References: PMID 16730127, 12440738, 20670441, 18397325, 19705844

Summary (from the reference record of this pathway):
The flavone aglycone tricetin is found in a number of plants, especially the cereal crops like wheat and maize. It has also been isolated from the pollen of members of myrtaceae [PMID 12440738]. The large diversity of flavonoids is due to O-methylation substitution reactions catalyzed by a family of O-methyltransferases (OMT). In the above pathway a single OMT catalyzes the sequential methylation of tricetin, 3'-O-methyltricetin and 3',5'-O-dimethyltricetin [PMID 16730127]. Of these three products tricin is a major candidate to be developed as a nutraceutical [PMID 20670441]. This OMT is a homodimer, and each subunit is capable of all three steps of sequential methylation [PMID 18397325]. In a study of tricetin on human breast cancer, the resulting cell cycle blockade was attributed to the action of tricetin on G2M phase. Tricetin is thus considered a potential chemotherapeutic drug against human breast cancer [PMID 19705844].

Reaction steps:
1. S-adenosyl-L-methionine + tricetin => H+ + 3'-O-methyltricetin + S-adenosyl-L-homocysteine (EC 2.1.1.169; RXN-11582)
   enzyme: tricetin 3′-O-methyltransferase, encoded by Seita.6G197700
2. S-adenosyl-L-methionine + 3'-O-methyltricetin => H+ + S-adenosyl-L-homocysteine + 3',5'-O-dimethyltricetin (EC 2.1.1.169; RXN-11583)
   enzyme: 3'-O-methyltricetin 5′-O-methyltransferase, encoded by Seita.6G197700

Genes (1): Seita.6G197700
